Organism: Vaccinium macrocarpon
Source: MapMan bin assignment (PLAZA 5.0)

Lectin (3):
vmacro16768, vmacro19102, vmacro16772

Lectin (4):
vmacro00614, vmacro01557, vmacro19572, vmacro19736

MapMan bin: Protein homeostasis > protein quality control > ER Quality Control (ERQC) machinery > calnexin/calreticulin chaperone system > CNX-CRT cycle
Identifier: 19.1.1.1.1
Parent bin: Protein homeostasis > protein quality control > ER Quality Control (ERQC) machinery > calnexin/calreticulin chaperone system
Child terms with annotated genes: Protein homeostasis > protein quality control > ER Quality Control (ERQC) machinery > calnexin/calreticulin chaperone system > CNX-CRT cycle > lectin chaperone (CNX) (3); Protein homeostasis > protein quality control > ER Quality Control (ERQC) machinery > calnexin/calreticulin chaperone system > CNX-CRT cycle > lectin chaperone (CRT) (4)
